Glycerophospholipid metabolism in Endobacterium cereale

Class: Membrane lipid metabolism. Proteins placed by automatic annotation (unreviewed entries).

Member: glycerol-3-phosphate dehydrogenase [NAD(P)(+)] (EC 1.1.1.94); glycerol-3-phosphate dehydrogenase (NAD(+)) (EC 1.1.1.8). Genes: gpsA (GAO09_17830, A0A6A8AAY0)
  sn-glycerol 3-phosphate + NAD(+) = dihydroxyacetone phosphate + NADH + H(+) [RHEA:11092]
  sn-glycerol 3-phosphate + NADP(+) = dihydroxyacetone phosphate + NADPH + H(+) [RHEA:11096]
